Valine, leucine and isoleucine degradation in unclassified Clostridiales 5 (metagenomic species pangenome msp_1199)
Subsystem of Gut microbiome atlas model msp_1199, a genome-scale metabolic model of unclassified Clostridiales 5 (metagenomic species pangenome msp_1199). It holds 6 reactions.
The model file names no subsystems; reactions are grouped by the subsystem or pathway that their identifiers have in BiGG, VMH, KEGG or MetaCyc, so a group may be only a fragment of its pathway.

1. Propanoyl-CoA:carbon-dioxide ligase (ADP-forming), EC 6.4.1.3
   ATP + Propionyl-CoA + H2CO3 -> ADP + Phosphate + H+ + D-methylmalonyl-CoA  (cytosol)

2. 3-Hydroxyisopentyl-CoA hydro-lyase, EC 4.2.1.17
   3-Hydroxyisovaleryl-CoA -> H2O + Dimethylacryloyl-CoA  (cytosol)

3. 3-Methylbutanoyl-CoA:(acceptor) 2,3-oxidoreductase, EC 1.3.99.3, 1.3.99.10
   FADH2 + Dimethylacryloyl-CoA -> FAD + Isovaleryl-CoA  (cytosol)

4. (2S,3S)-3-hydroxy-2-methylbutanoyl-CoA:NAD+ oxidoreductase, EC 1.1.1.35, 1.1.1.178
   NADH + H+ + 2-Methylacetoacetyl-CoA -> NAD + 2-methyl-3-hydroxy-butyryl-CoA  (cytosol)

5. (2S,3S)-3-Hydroxy-2-methylbutanoyl-CoA hydro-liase, EC 4.2.1.17
   2-methyl-3-hydroxy-butyryl-CoA <-> H2O + Tiglyl-CoA  (cytosol)

6. (S)-3-Hydroxyisobutyryl-CoA hydro-lyase, EC 4.2.1.17
   H2O + Methacrylyl-CoA <-> (S)-3-Hydroxyisobutyryl-CoA  (cytosol)